MapMan bin: Cell wall organisation > hemicellulose > heteromannan
Species: Glycine max
Database: MapMan bin assignment (PLAZA 5.0)
Identifier: 21.2.3
Parent bin: Cell wall organisation > hemicellulose
Child terms with annotated genes: Cell wall organisation > hemicellulose > heteromannan > biosynthesis (30); Cell wall organisation > hemicellulose > heteromannan > modification and degradation (26)

Cell wall organisation > hemicellulose > heteromannan > biosynthesis (30):
LOC100775204, LOC100778769, LOC100778982, LOC100782286, LOC100782380, LOC100782772, LOC100785722, LOC100785985, LOC100786644, LOC100788761, LOC100789772, LOC100791645, LOC100792604, LOC100796175, LOC100797453, LOC100797597, LOC100802752, LOC100804687, LOC100807062, LOC100807607, LOC100807616, LOC100808118, LOC100810016, LOC100813879, LOC100813900,
LOC100813901, LOC100814280, LOC100817298, LOC100818659, LOC100820190

Cell wall organisation > hemicellulose > heteromannan > modification and degradation (26):
LOC100787923, LOC100779118, LOC100811794, LOC100791612, LOC100817974, LOC100801139, LOC100784013, LOC778029, LOC100783510, LOC100778515, LOC100816814, LOC100792073, LOC100305942, LOC100789254, LOC100778581, LOC100800908, LOC100794126, LOC100799790, LOC100814337, LOC100805627, LOC100806003, LOC100811461, LOC100794524, LOC100795653, LOC100788081,
LOC100805357
